Tetrahydrofolate interconversion in Citricoccus muralis

Class: One-carbon metabolism. Proteins placed by automatic annotation (unreviewed entries).

Member: glycine hydroxymethyltransferase (EC 2.1.2.1). Genes: glyA (C8E99_3101, A0A3D9LFP5), glyA (C8E99_2876, A0A3D9LHT4)
  (6R)-5,10-methylene-5,6,7,8-tetrahydrofolate + glycine + H2O = (6S)-5,6,7,8-tetrahydrofolate + L-serine [RHEA:15481]
Member: methylenetetrahydrofolate reductase (NADH) (EC 1.5.1.54); methylenetetrahydrofolate reductase [NAD(P)H] (EC 1.5.1.20). Genes: C8E99_2702 (A0A3D9LGR3)
  (6S)-5-methyl-5,6,7,8-tetrahydrofolate + NAD(+) = (6R)-5,10-methylene-5,6,7,8-tetrahydrofolate + NADH + H(+) [RHEA:19821]
Member: formate--tetrahydrofolate ligase (EC 6.3.4.3). Genes: fhs (C8E99_2388, A0A3D9LEG5)
  (6S)-5,6,7,8-tetrahydrofolate + formate + ATP = (6R)-10-formyltetrahydrofolate + ADP + phosphate [RHEA:20221]
Member: methylenetetrahydrofolate dehydrogenase (NADP(+)) (EC 1.5.1.5); methenyltetrahydrofolate cyclohydrolase (EC 3.5.4.9). Genes: folD (C8E99_3102, A0A3D9LHG0)
  (6R)-5,10-methylene-5,6,7,8-tetrahydrofolate + NADP(+) = (6R)-5,10-methenyltetrahydrofolate + NADPH [RHEA:22812]
  (6R)-5,10-methenyltetrahydrofolate + H2O = (6R)-10-formyltetrahydrofolate + H(+) [RHEA:23700]
